Phosphatidylglycerol biosynthesis in Cohnella candida

Class: Phospholipid metabolism. Proteins placed by automatic annotation (unreviewed entries).

Sub-pathway: phosphatidylglycerol from CDP-diacylglycerol
Step 1 of 2: CDP-diacylglycerol--glycerol-3-phosphate 1-phosphatidyltransferase (EC 2.7.8.5). Genes: pgsA (EAV92_05375, A0A3G3JUY0), EAV92_17415 (A0A3G3K153)
  a CDP-1,2-diacyl-sn-glycerol + sn-glycerol 3-phosphate = a 1,2-diacyl-sn-glycero-3-phospho-(1'-sn-glycero-3'-phosphate) + CMP + H(+) [RHEA:12593]
